Regulon: snap_masked-scaffold5167-abinit-gene-0.14 targets (part 1 of 2)
Species: Eragrostis tef
Database: PlantRegMap
Method: promoter scan with the factor's binding motif, no further support

Genes with the motif in their promoter (1324):
maker-scaffold1947-augustus-gene-0.12, maker-scaffold5283-augustus-gene-0.40, maker-scaffold3716-snap-gene-1.36, augustus_masked-scaffold10003-abinit-gene-0.1, snap_masked-scaffold7626-abinit-gene-1.15, maker-scaffold2865-augustus-gene-1.41, maker-scaffold122-snap-gene-0.41, maker-scaffold1596-snap-gene-1.54, maker-scaffold6334-augustus-gene-0.17, maker-scaffold4253-augustus-gene-0.37, snap_masked-scaffold754-abinit-gene-1.16, maker-scaffold7613-augustus-gene-0.37, maker-scaffold2732-augustus-gene-0.25, maker-scaffold4802-snap-gene-1.30, maker-scaffold3795-augustus-gene-1.59, maker-scaffold5252-augustus-gene-1.32, maker-scaffold3729-snap-gene-1.12, maker-scaffold2523-augustus-gene-0.15, maker-scaffold6425-augustus-gene-2.37, snap_masked-scaffold2067-abinit-gene-0.27, maker-scaffold4536-snap-gene-0.22, maker-scaffold19669-snap-gene-0.13, maker-scaffold7653-snap-gene-0.4, maker-scaffold3990-snap-gene-0.29, snap_masked-scaffold9688-abinit-gene-0.11,
maker-scaffold1261-snap-gene-1.15, maker-scaffold3350-augustus-gene-0.31, maker-scaffold240-augustus-gene-0.36, maker-scaffold536-augustus-gene-0.11, maker-scaffold733-augustus-gene-0.36, augustus_masked-scaffold5306-abinit-gene-0.5, maker-scaffold6023-snap-gene-1.38, maker-scaffold7706-snap-gene-0.29, augustus_masked-scaffold4278-abinit-gene-0.1, maker-scaffold1285-augustus-gene-0.28, snap_masked-scaffold8704-abinit-gene-0.7, maker-scaffold461-snap-gene-2.34, augustus_masked-scaffold8800-abinit-gene-1.4, maker-scaffold3771-snap-gene-0.51, maker-scaffold3739-snap-gene-0.35, maker-scaffold6095-augustus-gene-1.8, snap_masked-scaffold6382-abinit-gene-0.11, maker-scaffold2813-snap-gene-0.24, maker-scaffold10091-augustus-gene-0.20, maker-scaffold895-augustus-gene-1.57, maker-scaffold2028-augustus-gene-2.26, maker-scaffold8804-augustus-gene-0.17, maker-scaffold1346-snap-gene-3.53, maker-scaffold1802-snap-gene-0.45, maker-scaffold4983-snap-gene-0.38,
augustus_masked-scaffold3971-abinit-gene-0.11, maker-scaffold1325-snap-gene-0.30, maker-scaffold1281-augustus-gene-1.39, augustus_masked-scaffold354-abinit-gene-0.2, maker-scaffold10560-augustus-gene-0.33, maker-scaffold3896-snap-gene-0.37, maker-scaffold21225-augustus-gene-0.8, snap_masked-scaffold1979-abinit-gene-1.15, maker-scaffold263-augustus-gene-1.28, maker-scaffold5995-augustus-gene-1.36, maker-scaffold5306-snap-gene-0.42, maker-scaffold6992-snap-gene-0.12, maker-scaffold1147-augustus-gene-1.12, maker-scaffold8644-augustus-gene-0.20, maker-scaffold6812-augustus-gene-0.26, maker-scaffold1057-snap-gene-1.45, maker-scaffold1138-augustus-gene-0.27, maker-scaffold5831-augustus-gene-0.36, maker-scaffold683-augustus-gene-0.46, augustus_masked-scaffold3058-abinit-gene-0.5, maker-scaffold848-augustus-gene-0.30, maker-scaffold1952-augustus-gene-0.41, maker-scaffold8328-augustus-gene-0.30, maker-scaffold5657-snap-gene-0.22, maker-scaffold4740-augustus-gene-0.21,
snap_masked-scaffold3345-abinit-gene-0.24, maker-scaffold3456-snap-gene-0.22, snap_masked-scaffold13848-abinit-gene-0.8, maker-scaffold20-augustus-gene-0.22, augustus_masked-scaffold6411-abinit-gene-0.0, snap_masked-scaffold786-abinit-gene-2.12, maker-scaffold7186-augustus-gene-0.33, maker-scaffold2011-snap-gene-1.25, maker-scaffold2693-snap-gene-0.20, maker-scaffold8227-augustus-gene-0.35, snap_masked-scaffold7587-abinit-gene-1.10, maker-scaffold5253-augustus-gene-0.2, maker-scaffold4918-augustus-gene-1.30, maker-scaffold4300-snap-gene-0.23, augustus_masked-scaffold4682-abinit-gene-0.4, maker-scaffold2269-snap-gene-0.6, maker-scaffold2745-augustus-gene-0.25, maker-scaffold8150-snap-gene-0.19, maker-scaffold10508-snap-gene-0.30, maker-scaffold1932-augustus-gene-0.29, maker-scaffold2251-augustus-gene-0.19, maker-scaffold6644-augustus-gene-0.10, maker-scaffold3350-augustus-gene-0.32, maker-scaffold1459-augustus-gene-0.39, maker-scaffold1022-snap-gene-0.29,
snap_masked-scaffold11922-abinit-gene-0.17, maker-scaffold10630-augustus-gene-0.36, maker-scaffold141-augustus-gene-1.28, maker-scaffold2397-snap-gene-0.39, maker-scaffold4230-augustus-gene-0.26, maker-scaffold3602-snap-gene-0.39, maker-scaffold1626-snap-gene-0.1, maker-scaffold7260-augustus-gene-0.19, maker-scaffold2244-augustus-gene-4.43, maker-scaffold1587-snap-gene-1.27, maker-scaffold474-augustus-gene-0.36, maker-scaffold2928-snap-gene-0.29, maker-scaffold5889-snap-gene-0.42, snap_masked-scaffold4314-abinit-gene-1.34, maker-scaffold52-snap-gene-0.33, maker-scaffold5272-snap-gene-0.28, maker-scaffold610-snap-gene-1.54, maker-scaffold904-augustus-gene-0.39, maker-scaffold11766-augustus-gene-0.13, maker-scaffold2958-snap-gene-2.42, snap_masked-scaffold1869-abinit-gene-0.13, maker-scaffold20447-snap-gene-0.1, maker-scaffold5498-augustus-gene-1.29, snap_masked-scaffold665-abinit-gene-0.24, maker-scaffold2267-augustus-gene-1.24,
maker-scaffold4672-augustus-gene-0.35, maker-scaffold4589-augustus-gene-2.17, maker-scaffold12999-augustus-gene-0.19, maker-scaffold2116-snap-gene-1.24, maker-scaffold404-augustus-gene-5.37, maker-scaffold6153-augustus-gene-0.39, maker-scaffold7884-augustus-gene-0.32, maker-scaffold12662-snap-gene-0.23, snap_masked-scaffold3042-abinit-gene-0.26, maker-scaffold2678-snap-gene-0.40, maker-scaffold1364-snap-gene-0.36, maker-scaffold638-snap-gene-2.27, snap_masked-scaffold4633-abinit-gene-0.11, maker-scaffold203-snap-gene-1.39, maker-scaffold378-augustus-gene-0.36, maker-scaffold2830-augustus-gene-0.5, snap_masked-scaffold14011-abinit-gene-0.3, augustus_masked-scaffold10511-abinit-gene-0.0, maker-scaffold366-snap-gene-0.35, maker-scaffold1894-augustus-gene-0.32, maker-scaffold18456-augustus-gene-0.16, maker-scaffold389-augustus-gene-0.40, snap_masked-scaffold181-abinit-gene-1.29, maker-scaffold1346-augustus-gene-2.45, maker-scaffold5871-augustus-gene-0.38,
maker-scaffold1976-snap-gene-1.34, maker-scaffold1753-snap-gene-0.38, maker-scaffold4798-snap-gene-2.58, maker-scaffold7791-augustus-gene-0.10, maker-scaffold2042-snap-gene-1.39, maker-scaffold1326-augustus-gene-1.17, maker-scaffold3114-augustus-gene-0.31, maker-scaffold7097-augustus-gene-0.11, maker-scaffold7884-augustus-gene-0.34, maker-scaffold260-augustus-gene-0.28, maker-scaffold8184-augustus-gene-0.13, maker-scaffold9640-augustus-gene-0.29, maker-scaffold2860-augustus-gene-0.21, maker-scaffold1515-augustus-gene-1.18, maker-scaffold3541-augustus-gene-0.39, maker-scaffold686-augustus-gene-0.43, augustus_masked-scaffold10284-abinit-gene-0.13, maker-scaffold4621-augustus-gene-0.31, maker-scaffold4723-augustus-gene-1.32, augustus_masked-scaffold6969-abinit-gene-0.15, maker-scaffold15507-snap-gene-0.4, maker-scaffold759-snap-gene-1.37, maker-scaffold1083-augustus-gene-1.40, maker-scaffold8438-augustus-gene-1.28, maker-scaffold482-augustus-gene-0.33,
maker-scaffold317-snap-gene-0.37, maker-scaffold1407-snap-gene-2.41, maker-scaffold7005-augustus-gene-0.35, maker-scaffold4784-snap-gene-0.40, maker-scaffold4842-snap-gene-1.40, maker-scaffold3097-augustus-gene-0.23, maker-scaffold3338-snap-gene-0.30, maker-scaffold4398-augustus-gene-0.16, maker-scaffold3601-augustus-gene-1.16, augustus_masked-scaffold5373-abinit-gene-1.8, augustus_masked-scaffold13047-abinit-gene-0.2, maker-scaffold2815-snap-gene-0.33, maker-scaffold7471-augustus-gene-0.14, maker-scaffold6535-snap-gene-0.26, augustus_masked-scaffold9182-abinit-gene-0.0, snap_masked-scaffold8123-abinit-gene-0.24, maker-scaffold14061-augustus-gene-0.5, maker-scaffold1782-snap-gene-0.38, maker-scaffold3210-snap-gene-1.40, snap_masked-scaffold2131-abinit-gene-0.13, maker-scaffold3709-augustus-gene-0.7, maker-scaffold326-augustus-gene-0.41, maker-scaffold1889-snap-gene-0.51, maker-scaffold171-snap-gene-0.25, maker-scaffold3472-snap-gene-0.25,
maker-scaffold370-snap-gene-1.32, snap_masked-scaffold883-abinit-gene-2.26, maker-scaffold5995-augustus-gene-0.32, maker-scaffold324-augustus-gene-1.29, maker-scaffold2244-augustus-gene-4.40, maker-scaffold5784-snap-gene-0.36, maker-scaffold6096-augustus-gene-0.30, maker-scaffold2788-snap-gene-0.44, augustus_masked-scaffold652-abinit-gene-0.3, maker-scaffold830-augustus-gene-1.9, maker-scaffold3111-snap-gene-0.12, maker-scaffold446-augustus-gene-1.17, maker-scaffold9955-augustus-gene-0.23, maker-scaffold1882-augustus-gene-2.29, maker-scaffold8123-augustus-gene-0.36, maker-scaffold2481-augustus-gene-0.30, maker-scaffold315-augustus-gene-1.38, maker-scaffold2449-augustus-gene-1.42, augustus_masked-scaffold2052-abinit-gene-0.6, maker-scaffold11940-snap-gene-0.17, maker-scaffold7931-augustus-gene-1.31, maker-scaffold3211-augustus-gene-1.49, maker-scaffold6638-augustus-gene-0.28, augustus_masked-scaffold5369-abinit-gene-0.0, maker-scaffold1756-augustus-gene-0.43,
maker-scaffold181-augustus-gene-3.34, snap_masked-scaffold9640-abinit-gene-0.19, maker-scaffold181-augustus-gene-3.37, maker-scaffold2444-snap-gene-1.45, snap_masked-scaffold1091-abinit-gene-0.25, maker-scaffold14729-snap-gene-0.17, maker-scaffold850-augustus-gene-1.31, maker-scaffold1669-snap-gene-3.41, maker-scaffold9516-snap-gene-0.61, maker-scaffold1052-augustus-gene-0.32, snap_masked-scaffold10777-abinit-gene-0.0, maker-scaffold5280-snap-gene-0.39, maker-scaffold10599-augustus-gene-0.8, maker-scaffold2640-augustus-gene-1.41, maker-scaffold746-snap-gene-0.53, maker-scaffold13705-augustus-gene-0.10, maker-scaffold6877-augustus-gene-0.12, maker-scaffold725-augustus-gene-0.36, maker-scaffold7471-snap-gene-0.18, maker-scaffold402-augustus-gene-0.7, maker-scaffold6533-snap-gene-0.50, maker-scaffold4458-snap-gene-0.12, maker-scaffold118-augustus-gene-2.33, maker-scaffold464-augustus-gene-0.9, snap_masked-scaffold857-abinit-gene-0.15,
augustus_masked-scaffold18-abinit-gene-0.5, maker-scaffold8775-augustus-gene-0.21, maker-scaffold5358-snap-gene-1.9, maker-scaffold3706-snap-gene-0.33, maker-scaffold5814-augustus-gene-0.21, maker-scaffold5398-snap-gene-0.32, maker-scaffold14657-snap-gene-0.3, maker-scaffold7340-snap-gene-0.11, maker-scaffold233-snap-gene-3.29, maker-scaffold2227-augustus-gene-1.42, augustus_masked-scaffold773-abinit-gene-0.8, maker-scaffold2018-snap-gene-1.45, maker-scaffold3737-snap-gene-1.14, snap_masked-scaffold1197-abinit-gene-3.18, maker-scaffold3724-snap-gene-1.41, maker-scaffold664-augustus-gene-0.29, snap_masked-scaffold7299-abinit-gene-0.14, maker-scaffold19461-snap-gene-0.5, maker-scaffold11114-augustus-gene-0.51, maker-scaffold111-snap-gene-0.32, maker-scaffold5595-augustus-gene-0.11, maker-scaffold280-snap-gene-1.34, maker-scaffold12179-snap-gene-0.18, maker-scaffold3449-snap-gene-0.36, maker-scaffold2913-snap-gene-1.44,
maker-scaffold638-snap-gene-0.34, maker-scaffold2243-augustus-gene-0.23, maker-scaffold7519-augustus-gene-0.40, maker-scaffold5345-augustus-gene-0.31, maker-scaffold3111-augustus-gene-0.10, maker-scaffold7415-snap-gene-1.16, maker-scaffold21119-snap-gene-0.0, maker-scaffold1962-augustus-gene-0.34, maker-scaffold271-snap-gene-0.41, snap_masked-scaffold2380-abinit-gene-0.18, maker-scaffold4070-augustus-gene-0.18, maker-scaffold287-augustus-gene-0.42, maker-scaffold2695-augustus-gene-0.31, maker-scaffold404-augustus-gene-4.33, maker-scaffold5551-augustus-gene-0.38, maker-scaffold13703-augustus-gene-0.8, maker-scaffold7380-snap-gene-0.16, maker-scaffold1667-snap-gene-1.17, maker-scaffold1117-augustus-gene-0.15, augustus_masked-scaffold1261-abinit-gene-1.3, maker-scaffold5524-snap-gene-0.33, maker-scaffold2865-snap-gene-1.49, maker-scaffold5348-snap-gene-0.32, maker-scaffold10559-snap-gene-0.42, augustus_masked-scaffold4970-abinit-gene-0.10,
maker-scaffold1119-augustus-gene-1.30, maker-scaffold832-augustus-gene-1.20, augustus_masked-scaffold5129-abinit-gene-0.3, maker-scaffold1327-snap-gene-0.31, maker-scaffold6039-augustus-gene-0.30, maker-scaffold4373-snap-gene-1.25, snap_masked-scaffold3007-abinit-gene-1.24, maker-scaffold7492-snap-gene-0.40, maker-scaffold1127-snap-gene-0.39, maker-scaffold7182-snap-gene-0.16, maker-scaffold786-augustus-gene-2.18, maker-scaffold5731-augustus-gene-0.39, maker-scaffold6342-snap-gene-0.40, maker-scaffold5538-augustus-gene-0.27, maker-scaffold718-augustus-gene-0.46, maker-scaffold1039-snap-gene-2.48, maker-scaffold7221-snap-gene-0.26, maker-scaffold2528-snap-gene-0.33, augustus_masked-scaffold1079-abinit-gene-0.3, maker-scaffold5475-snap-gene-0.32, augustus_masked-scaffold3286-abinit-gene-0.3, snap_masked-scaffold4982-abinit-gene-0.36, maker-scaffold5482-augustus-gene-0.40, maker-scaffold3115-snap-gene-0.23, maker-scaffold1334-augustus-gene-0.47,
maker-scaffold4610-augustus-gene-0.42, maker-scaffold8987-augustus-gene-0.15, maker-scaffold1524-augustus-gene-0.33, maker-scaffold630-augustus-gene-0.34, snap_masked-scaffold828-abinit-gene-0.27, maker-scaffold2368-snap-gene-1.51, maker-scaffold9576-augustus-gene-0.11, maker-scaffold6082-snap-gene-0.11, augustus_masked-scaffold3958-abinit-gene-0.1, snap_masked-scaffold1697-abinit-gene-1.21, maker-scaffold16157-augustus-gene-0.9, maker-scaffold9419-augustus-gene-0.6, maker-scaffold14396-snap-gene-0.28, maker-scaffold2662-snap-gene-2.38, augustus_masked-scaffold7400-abinit-gene-0.2, maker-scaffold12109-augustus-gene-0.10, maker-scaffold7842-augustus-gene-1.31, maker-scaffold7700-snap-gene-0.35, maker-scaffold1762-snap-gene-0.37, maker-scaffold2913-snap-gene-0.35, snap_masked-scaffold16480-abinit-gene-0.3, maker-scaffold2204-snap-gene-0.43, snap_masked-scaffold1088-abinit-gene-0.3, maker-scaffold17692-snap-gene-0.17, maker-scaffold254-augustus-gene-0.25,
augustus_masked-scaffold6027-abinit-gene-0.2, augustus_masked-scaffold2530-abinit-gene-1.2, maker-scaffold8549-augustus-gene-0.32, maker-scaffold3769-augustus-gene-0.23, maker-scaffold2756-snap-gene-0.57, maker-scaffold4327-snap-gene-0.58, snap_masked-scaffold800-abinit-gene-1.8, maker-scaffold10595-snap-gene-0.30, maker-scaffold11926-snap-gene-0.29, maker-scaffold10582-snap-gene-0.34, maker-scaffold2890-augustus-gene-0.31, augustus_masked-scaffold2264-abinit-gene-0.10, maker-scaffold48-snap-gene-1.53, augustus_masked-scaffold3420-abinit-gene-0.11, maker-scaffold726-snap-gene-0.37, maker-scaffold6447-snap-gene-0.34, maker-scaffold1090-snap-gene-0.22, maker-scaffold6918-augustus-gene-0.25, maker-scaffold4369-snap-gene-0.32, maker-scaffold1156-augustus-gene-2.32, augustus_masked-scaffold1326-abinit-gene-0.2, maker-scaffold233-augustus-gene-2.24, snap_masked-scaffold11766-abinit-gene-0.8, maker-scaffold1180-snap-gene-0.46, snap_masked-scaffold13892-abinit-gene-0.14,
maker-scaffold4468-augustus-gene-1.32, snap_masked-scaffold4090-abinit-gene-0.9, maker-scaffold1886-augustus-gene-1.43, maker-scaffold3901-snap-gene-0.37, snap_masked-scaffold5020-abinit-gene-1.26, maker-scaffold10208-augustus-gene-0.39, maker-scaffold456-augustus-gene-1.39, maker-scaffold2551-snap-gene-0.36, maker-scaffold1219-augustus-gene-1.48, maker-scaffold2994-snap-gene-0.39, maker-scaffold9024-augustus-gene-0.19, maker-scaffold3152-snap-gene-0.29, maker-scaffold4547-snap-gene-2.43, maker-scaffold1344-augustus-gene-1.48, maker-scaffold2633-augustus-gene-0.15, snap_masked-C8369629-abinit-gene-0.0, snap_masked-scaffold4286-abinit-gene-1.7, maker-scaffold2994-augustus-gene-0.35, maker-scaffold598-augustus-gene-0.35, maker-scaffold4380-snap-gene-0.39, snap_masked-scaffold4655-abinit-gene-1.21, maker-scaffold16311-augustus-gene-0.4, snap_masked-scaffold10219-abinit-gene-0.25, maker-scaffold2557-augustus-gene-0.24, maker-scaffold3560-augustus-gene-0.43,
maker-scaffold571-augustus-gene-0.18, maker-scaffold763-snap-gene-0.31, maker-scaffold4643-augustus-gene-0.10, maker-scaffold7426-augustus-gene-0.11, maker-scaffold890-snap-gene-1.26, maker-scaffold982-snap-gene-0.46, snap_masked-scaffold5290-abinit-gene-0.22, maker-scaffold2717-augustus-gene-0.38, augustus_masked-scaffold4566-abinit-gene-1.8, maker-scaffold947-augustus-gene-0.6, maker-scaffold2229-augustus-gene-1.30, maker-scaffold2666-augustus-gene-0.25, maker-scaffold6042-snap-gene-0.51, maker-scaffold2444-augustus-gene-1.37, snap_masked-scaffold3991-abinit-gene-0.4, maker-scaffold15-snap-gene-0.49, maker-scaffold29-snap-gene-0.34, maker-scaffold6972-augustus-gene-0.23, maker-scaffold3334-snap-gene-1.40, maker-scaffold2045-augustus-gene-2.46, maker-scaffold1522-augustus-gene-0.26, snap_masked-scaffold5772-abinit-gene-0.10, maker-scaffold826-snap-gene-0.36, snap_masked-scaffold2641-abinit-gene-1.19, maker-scaffold3908-augustus-gene-1.32,
maker-scaffold59-augustus-gene-0.20, maker-scaffold3356-snap-gene-0.34, maker-scaffold5513-snap-gene-1.24, maker-scaffold2379-snap-gene-0.22, maker-scaffold525-snap-gene-2.37, maker-scaffold256-snap-gene-0.49, maker-scaffold1916-snap-gene-0.58, augustus_masked-scaffold1622-abinit-gene-0.0, maker-scaffold2252-snap-gene-0.59, maker-scaffold187-augustus-gene-0.20, maker-scaffold1550-augustus-gene-1.16, maker-scaffold3582-augustus-gene-0.23, augustus_masked-scaffold9872-abinit-gene-0.5, maker-scaffold1280-snap-gene-1.43, maker-scaffold4978-augustus-gene-0.27, maker-scaffold6266-augustus-gene-0.24, maker-scaffold3244-augustus-gene-0.27, maker-scaffold5466-augustus-gene-0.24, snap_masked-scaffold822-abinit-gene-0.19, snap_masked-scaffold629-abinit-gene-1.17, maker-scaffold21530-snap-gene-0.6, maker-scaffold1910-augustus-gene-0.25, maker-scaffold2938-augustus-gene-1.58, maker-scaffold6397-snap-gene-0.12, maker-scaffold1134-augustus-gene-0.20,
maker-scaffold5357-augustus-gene-0.37, maker-scaffold7109-snap-gene-0.34, maker-scaffold7001-snap-gene-0.25, maker-scaffold2476-snap-gene-0.44, snap_masked-scaffold560-abinit-gene-0.9, maker-scaffold906-snap-gene-0.50, maker-scaffold2042-snap-gene-1.42, maker-scaffold2788-augustus-gene-1.35, maker-scaffold1825-snap-gene-0.30, maker-scaffold18621-snap-gene-0.10, snap_masked-scaffold101-abinit-gene-0.21, snap_masked-scaffold10043-abinit-gene-0.4, maker-scaffold2755-augustus-gene-0.20, maker-scaffold371-augustus-gene-1.41, maker-scaffold94-augustus-gene-0.43, maker-scaffold903-augustus-gene-0.18, maker-scaffold6023-snap-gene-1.44, maker-scaffold14083-augustus-gene-0.10, snap_masked-scaffold4970-abinit-gene-0.21, maker-scaffold3761-augustus-gene-0.45, maker-scaffold9972-augustus-gene-0.43, maker-scaffold521-augustus-gene-1.25, snap_masked-scaffold11922-abinit-gene-0.16, maker-scaffold6599-snap-gene-0.20, augustus_masked-scaffold4752-abinit-gene-0.8,
maker-scaffold2678-snap-gene-0.39, maker-scaffold5018-snap-gene-0.40, maker-scaffold5486-snap-gene-0.39, maker-scaffold6753-augustus-gene-0.37, maker-scaffold3830-augustus-gene-0.39, maker-scaffold10066-augustus-gene-0.7, maker-scaffold235-augustus-gene-0.34, maker-scaffold2222-augustus-gene-0.6, snap_masked-scaffold409-abinit-gene-2.19, maker-scaffold1239-snap-gene-0.36, snap_masked-scaffold515-abinit-gene-0.28, maker-scaffold3954-snap-gene-0.26, maker-scaffold5-snap-gene-0.19, maker-scaffold3255-snap-gene-0.42, maker-scaffold1917-augustus-gene-0.15, augustus_masked-scaffold9162-abinit-gene-0.14, maker-scaffold449-snap-gene-2.33, maker-scaffold6765-snap-gene-0.1, maker-scaffold7057-augustus-gene-0.27, maker-scaffold630-snap-gene-0.38, snap_masked-scaffold169-abinit-gene-0.15, snap_masked-scaffold8055-abinit-gene-0.15, maker-scaffold1684-snap-gene-0.10, maker-scaffold2244-augustus-gene-2.25, maker-scaffold4156-augustus-gene-0.42,
maker-scaffold10805-augustus-gene-0.15, maker-scaffold8270-augustus-gene-0.41, maker-scaffold2871-augustus-gene-1.39, snap_masked-scaffold10721-abinit-gene-0.12, maker-scaffold3267-snap-gene-1.33, maker-scaffold585-augustus-gene-1.48, snap_masked-scaffold4944-abinit-gene-0.10, maker-scaffold446-snap-gene-0.45, maker-scaffold3749-augustus-gene-0.35, maker-scaffold3392-snap-gene-0.69, maker-scaffold7587-snap-gene-1.34, snap_masked-scaffold4896-abinit-gene-0.23, snap_masked-scaffold735-abinit-gene-0.28, maker-scaffold13758-snap-gene-0.15, snap_masked-scaffold2156-abinit-gene-0.19, maker-scaffold6349-snap-gene-0.25, augustus_masked-scaffold11-abinit-gene-2.5, maker-scaffold5662-augustus-gene-0.32, augustus_masked-scaffold4237-abinit-gene-0.2, maker-scaffold5027-augustus-gene-0.9, augustus_masked-scaffold5527-abinit-gene-0.0, maker-scaffold1702-augustus-gene-1.8, maker-scaffold5513-snap-gene-0.26, maker-scaffold12876-augustus-gene-0.20, snap_masked-scaffold8564-abinit-gene-0.34,
maker-scaffold20-snap-gene-2.33, augustus_masked-scaffold1022-abinit-gene-1.2, snap_masked-scaffold8292-abinit-gene-0.23, augustus_masked-scaffold4208-abinit-gene-0.7, maker-scaffold1225-augustus-gene-0.22, maker-scaffold698-snap-gene-1.15, maker-scaffold8654-augustus-gene-0.19, augustus_masked-scaffold1404-abinit-gene-1.4, snap_masked-scaffold7079-abinit-gene-0.17, augustus_masked-scaffold914-abinit-gene-1.6, maker-scaffold2155-snap-gene-0.24, maker-scaffold1171-augustus-gene-1.31, maker-scaffold5866-augustus-gene-0.34, maker-scaffold8306-augustus-gene-0.12, maker-scaffold7075-augustus-gene-0.21, maker-scaffold2301-augustus-gene-1.48, snap_masked-scaffold1850-abinit-gene-2.18, maker-scaffold7922-snap-gene-0.44, maker-scaffold902-augustus-gene-1.28, augustus_masked-scaffold1444-abinit-gene-0.1, augustus_masked-scaffold243-abinit-gene-1.5, snap_masked-scaffold6039-abinit-gene-0.24, maker-scaffold1532-snap-gene-0.31, maker-scaffold282-augustus-gene-1.36, maker-scaffold304-augustus-gene-1.33,
augustus_masked-scaffold712-abinit-gene-0.3, maker-scaffold1131-augustus-gene-0.23, maker-scaffold5469-snap-gene-0.13, maker-scaffold2811-snap-gene-0.32, augustus_masked-scaffold7678-abinit-gene-0.3, maker-scaffold9516-snap-gene-0.57, maker-scaffold1117-snap-gene-0.21, augustus_masked-scaffold1073-abinit-gene-2.3, maker-scaffold5913-augustus-gene-2.36, snap_masked-scaffold3842-abinit-gene-1.19, maker-scaffold2432-augustus-gene-0.27, snap_masked-scaffold882-abinit-gene-0.23, maker-scaffold1404-augustus-gene-2.21, snap_masked-scaffold2683-abinit-gene-0.6, maker-scaffold1475-augustus-gene-0.17, maker-scaffold10705-augustus-gene-0.12, maker-scaffold1504-snap-gene-0.37, maker-scaffold7028-snap-gene-0.42, maker-scaffold2777-augustus-gene-1.46, maker-scaffold933-augustus-gene-0.35, maker-scaffold10896-augustus-gene-0.34, maker-scaffold3180-snap-gene-1.37, maker-scaffold1601-snap-gene-0.29, maker-scaffold8463-snap-gene-0.51, maker-scaffold2113-augustus-gene-1.19,
maker-scaffold1820-snap-gene-1.40, maker-scaffold18268-augustus-gene-0.2, maker-scaffold6549-snap-gene-0.42, maker-scaffold1372-snap-gene-1.52, maker-scaffold4156-snap-gene-0.46, maker-scaffold3430-snap-gene-1.68, maker-scaffold1523-snap-gene-2.47, maker-scaffold4884-augustus-gene-0.32, snap_masked-scaffold2606-abinit-gene-0.14, maker-scaffold1067-snap-gene-0.31, maker-scaffold5900-snap-gene-0.25, augustus_masked-scaffold389-abinit-gene-1.1, maker-scaffold699-snap-gene-1.45, maker-scaffold1349-augustus-gene-1.21, maker-scaffold9471-snap-gene-0.32, maker-scaffold2523-snap-gene-0.16, maker-scaffold3628-snap-gene-0.42, maker-scaffold4944-snap-gene-1.51, maker-scaffold9358-snap-gene-0.40, maker-scaffold2936-augustus-gene-1.38, augustus_masked-scaffold5851-abinit-gene-1.0, maker-scaffold629-augustus-gene-1.31, maker-scaffold827-snap-gene-0.43, maker-scaffold708-snap-gene-0.35, maker-scaffold434-snap-gene-1.59,
maker-scaffold9-augustus-gene-0.30, maker-scaffold2607-snap-gene-0.25, maker-scaffold5757-snap-gene-0.43, maker-scaffold16480-snap-gene-0.4, maker-scaffold2788-augustus-gene-0.32, maker-scaffold5494-snap-gene-1.29, snap_masked-scaffold5458-abinit-gene-2.12, maker-scaffold5510-snap-gene-0.27, maker-scaffold1822-augustus-gene-1.45, maker-scaffold172-augustus-gene-1.16, augustus_masked-scaffold12869-abinit-gene-0.1, maker-scaffold9464-augustus-gene-0.15, maker-scaffold15935-snap-gene-0.7, maker-scaffold774-snap-gene-1.31, maker-scaffold1148-augustus-gene-0.12, maker-scaffold1750-snap-gene-1.38, maker-scaffold4107-snap-gene-1.25, maker-scaffold38-augustus-gene-0.27, maker-scaffold131-snap-gene-0.30, augustus_masked-scaffold19262-abinit-gene-0.0, snap_masked-scaffold1727-abinit-gene-0.15, maker-scaffold4071-snap-gene-0.25, maker-scaffold1568-snap-gene-0.34, maker-scaffold12667-snap-gene-0.45, augustus_masked-scaffold538-abinit-gene-0.1,
augustus_masked-scaffold5151-abinit-gene-0.1, maker-scaffold5820-augustus-gene-0.22, maker-scaffold4725-snap-gene-0.32, maker-scaffold2042-augustus-gene-0.38, maker-scaffold3521-augustus-gene-0.14, maker-scaffold9896-augustus-gene-0.29, maker-scaffold3548-augustus-gene-3.51, augustus_masked-C8328457-abinit-gene-0.0, augustus_masked-scaffold6167-abinit-gene-0.14, maker-scaffold1820-augustus-gene-0.38, maker-scaffold2718-augustus-gene-0.34, maker-scaffold53-augustus-gene-1.15, snap_masked-scaffold2788-abinit-gene-0.29, maker-scaffold6372-augustus-gene-0.28, maker-scaffold637-augustus-gene-0.33, maker-scaffold3054-augustus-gene-0.37, maker-scaffold4353-augustus-gene-1.14, snap_masked-scaffold2400-abinit-gene-1.27, maker-scaffold5038-snap-gene-0.29, maker-scaffold1438-augustus-gene-2.27, maker-scaffold13848-snap-gene-0.11, maker-scaffold239-snap-gene-0.28, maker-scaffold2255-augustus-gene-0.8, maker-scaffold8531-snap-gene-0.13, maker-scaffold1945-snap-gene-0.41,
maker-scaffold4524-snap-gene-1.31, maker-scaffold958-augustus-gene-0.42, maker-scaffold458-snap-gene-1.48, maker-scaffold2387-augustus-gene-0.22, augustus_masked-scaffold5830-abinit-gene-1.4, maker-scaffold126-snap-gene-2.11, maker-scaffold8129-augustus-gene-0.15, maker-scaffold7505-augustus-gene-0.34, maker-scaffold746-snap-gene-0.55, maker-scaffold6476-augustus-gene-0.30, augustus_masked-scaffold12748-abinit-gene-0.3, maker-scaffold1044-augustus-gene-1.37, snap_masked-scaffold4944-abinit-gene-0.24, maker-scaffold47-snap-gene-1.36, maker-scaffold774-snap-gene-1.32, maker-scaffold2274-augustus-gene-0.29, snap_masked-scaffold5277-abinit-gene-0.16, maker-scaffold1418-snap-gene-1.53, maker-scaffold1034-augustus-gene-1.25, maker-scaffold6245-augustus-gene-1.21, maker-scaffold5345-augustus-gene-1.32, maker-scaffold4838-augustus-gene-0.26, maker-scaffold7134-snap-gene-1.19, maker-scaffold4768-augustus-gene-0.12, maker-scaffold7498-augustus-gene-0.18
